Pathway: Butanoate metabolism - Deefgea tanakiae
KEGG pathway dtk00650
Organism: Deefgea tanakiae (Prokaryotes > Bacteria > Betaproteobacteria > Deefgea)
Genes are placed on KEGG's reference pathway by orthology. The organism may not use every step.
Class: Metabolism > Carbohydrate metabolism

GABA (gamma-Aminobutyrate) shunt (module M00027, partly present)
1. L-Glutamate => 4-Aminobutanoate. Reaction R00261. No gene is listed for this step.
2. 4-Aminobutanoate <=> Succinate semialdehyde. 4-Aminobutanoate + 2-Oxoglutarate <=> Succinate semialdehyde + L-Glutamate (R01648, EC 2.6.1.19). Catalysed by 4-aminobutyrate aminotransferase / (S)-3-amino-2-methylpropionate transaminase / 5-aminovalerate transaminase: gabT (K4H28_03715).
3. Succinate semialdehyde => Succinate. Succinate semialdehyde + NAD+ + H2O <=> Succinate + NADH + H+ (R00713, EC 1.2.1.16). Catalysed by succinate-semialdehyde dehydrogenase / glutarate-semialdehyde dehydrogenase: K4H28_03710. Alternatively: Succinate semialdehyde + NADP+ + H2O <=> Succinate + NADPH + H+ (R00714, EC 1.2.1.16, 1.2.1.79). Catalysed by succinate-semialdehyde dehydrogenase / glutarate-semialdehyde dehydrogenase: K4H28_03710.

Further reactions
- Acetyl-CoA <=> Acetoacetyl-CoA. 2 Acetyl-CoA <=> CoA + Acetoacetyl-CoA (R00238, EC 2.3.1.9). Catalysed by acetyl-CoA C-acetyltransferase: K4H28_07465.
- Acetoacetate <=> (R)-3-Hydroxybutanoate. (R)-3-Hydroxybutanoate + NAD+ <=> Acetoacetate + NADH + H+ (R01361, EC 1.1.1.30). Catalysed by 3-hydroxybutyrate dehydrogenase: K4H28_15805.
- Succinate <=> Fumarate. Quinone + Succinate <=> Hydroquinone + Fumarate (R02164, EC 1.3.5.1). Catalysed by succinate dehydrogenase flavoprotein subunit: sdhA (K4H28_05640); succinate dehydrogenase iron-sulfur subunit: K4H28_05645; succinate dehydrogenase cytochrome b subunit: sdhC (K4H28_05630); succinate dehydrogenase membrane anchor subunit: sdhD (K4H28_05635).
- Pyruvate => Acetyl-CoA. Acetyl-CoA + Formate <=> CoA + Pyruvate (R00212, EC 2.3.1.54). Catalysed by formate C-acetyltransferase: pflB (K4H28_08845).
- Pyruvate => (S)-2-Acetolactate. (S)-2-Acetolactate + CO2 <=> 2 Pyruvate (R00226, EC 2.2.1.6). Catalysed by acetolactate synthase I/II/III large subunit: ilvB (K4H28_11035); acetolactate synthase I/III small subunit: ilvN (K4H28_11040).
- Butanal => Butanoyl-CoA. Butanal + CoA + NAD+ <=> Butanoyl-CoA + NADH + H+ (R01172, EC 1.2.1.10). Catalysed by acetaldehyde dehydrogenase / alcohol dehydrogenase: adhE (K4H28_06510).
- (S)-3-Hydroxybutanoyl-CoA <=> Acetoacetyl-CoA. (S)-3-Hydroxybutanoyl-CoA + NAD+ <=> Acetoacetyl-CoA + NADH + H+ (R01975, EC 1.1.1.35). Catalysed by 3-hydroxyacyl-CoA dehydrogenase: K4H28_05485.
- (R)-3-Hydroxybutanoyl-CoA <=> Acetoacetyl-CoA. (R)-3-Hydroxybutanoyl-CoA + NADP+ <=> Acetoacetyl-CoA + NADPH + H+ (R01977, EC 1.1.1.36). Catalysed by acetoacetyl-CoA reductase: K4H28_06250.
- (R)-3-Hydroxybutanoyl-CoA <=> Crotonoyl-CoA. (R)-3-Hydroxybutanoyl-CoA <=> Crotonoyl-CoA + H2O (R03027, EC 4.2.1.55). Catalysed by 3-hydroxybutyryl-CoA dehydratase: K4H28_09330.
- (R)-3-Hydroxybutanoyl-CoA <=> Poly-beta-hydroxybutyrate. n (R)-3-Hydroxybutanoyl-CoA <=> Poly-beta-hydroxybutyrate + n CoA (R04254, EC 2.3.1.304). Catalysed by poly[(R)-3-hydroxyalkanoate] polymerase subunit PhaC: phaC (K4H28_07470), K4H28_09615.

Compounds on the reference map, across all species
Pyruvate; Acetyl-CoA; L-Glutamate; 2-Oxoglutarate; Succinate; Succinyl-CoA; Fumarate; Methanol; Butanoyl-CoA; Acetoacetate; Acetone; Succinate semialdehyde; Butanoic acid; Acetoacetyl-CoA; 4-Aminobutanoate; (S)-3-Hydroxy-3-methylglutaryl-CoA; (R)-Malate; Diacetyl; (R)-Acetoin; Crotonoyl-CoA; 4-Hydroxybutanoic acid; (R)-3-Hydroxybutanoate; (S)-3-Hydroxybutanoyl-CoA; Maleic acid; Butanal; (S)-Acetoin; Propan-2-ol; Vinylacetyl-CoA; Glutaconyl-1-CoA; Butanoylphosphate; 2-Hydroxyglutarate; (R,R)-Butane-2,3-diol; (S,S)-Butane-2,3-diol; 2-Hydroxyglutaryl-CoA; (R)-3-Hydroxybutanoyl-CoA; (R)-3-((R)-3-Hydroxybutanoyloxy)butanoate; (S)-2-Acetolactate; 1-Butanol; Poly-beta-hydroxybutyrate; 3-Butynoate; 3-Butyn-1-al; 3-Butyn-1-ol; 4-Hydroxybutyryl-CoA; Methyl acetate; meso-2,3-Butanediol; Propane; Butane

Related pathways
- Glycolysis / Gluconeogenesis; Citrate cycle (TCA cycle); Alanine, aspartate and glutamate metabolism; Arginine and proline metabolism; Pyruvate metabolism; Vitamin B6 metabolism
